Organism: Candidatus Accumulibacter similis, genome GCA_013347225.1 (Betaproteobacteria); 8 of 9 orthologous groups of one pathway present.

- UbiC, Chorismate lyase (COG3161; EC 4.1.3.40): HT579_00265 (QKS27532.1, 217 aa)
  chorismate = 4-hydroxybenzoate + pyruvate
- UbiA, 4-hydroxybenzoate polyprenyltransferase (COG0382; EC 2.5.1.39): HT579_20645 (QKS31743.1, 298 aa)
  an all-trans-polyprenyl diphosphate + 4-hydroxybenzoate = a 4-hydroxy-3-(all-trans-polyprenyl)benzoate + diphosphate
- UbiD, 3-polyprenyl-4-hydroxybenzoate decarboxylase catalytic subunit (COG0043; EC 4.1.1.98): HT579_08155 (QKS28890.1, 487 aa)
  a 4-hydroxy-3-(all-trans-polyprenyl)benzoate + H(+) = a 2-(all-trans-polyprenyl)phenol + CO2
- UbiX, 3-polyprenyl-4-hydroxybenzoate decarboxylase partner subunit (COG0163; EC 2.5.1.129): HT579_21940 (QKS31354.1, 205 aa)
  dimethylallyl phosphate + FMNH2 = prenylated FMNH2 + phosphate
- UbiH, 2-polyprenyl-6-methoxyphenol hydroxylase (COG0654; EC 1.14.13.240): HT579_04660 (QKS28286.1, 389 aa), HT579_21005 (QKS31187.1, 384 aa)
  a 2-(all-trans-polyprenyl)phenol + NADPH + O2 + H(+) = a 3-(all-trans-polyprenyl)benzene-1,2-diol + NADP(+) + H2O
- AarF, Probable protein kinase of UbiI (COG0661): HT579_04885 (QKS28327.1, 510 aa), HT579_05590 (QKS28448.1, 449 aa), HT579_06795 (QKS28654.1, 488 aa)
- UbiG, 2-polyprenyl-6-hydroxyphenol methylase (COG2227; EC 2.1.1.222): HT579_03055 (QKS28020.1, 369 aa), HT579_11120 (QKS29409.1, 277 aa), HT579_13125 (QKS29768.1, 318 aa), HT579_19530 (QKS30916.1, 233 aa), HT579_19620 (QKS30933.1, 189 aa), HT579_21625 (QKS31299.1, 285 aa)
  a 3-(all-trans-polyprenyl)benzene-1,2-diol + S-adenosyl-L-methionine = a 2-methoxy-6-(all-trans-polyprenyl)phenol + S-adenosyl-L-homocysteine + H(+)
- COQ7, Demethoxyubiquinone hydroxylase (COG2941; EC 1.14.99.60): HT579_16225 (QKS31674.1, 206 aa)
  a 5-methoxy-2-methyl-3-(all-trans-polyprenyl)benzene-1,4-diol + AH2 + O2 = a 3-demethylubiquinol + A + H2O
Not found in this genome: COQ4 (COG5031)

Pathway or system: Ubiquinone biosynthesis.
